Organism: Dianthus caryophyllus
Source: CarnationCyc enzyme list, placed on PMN pathways by enzyme name (computationally predicted pathway/genome database)

Reaction steps:
1. ammonium + L-glutamate + ATP => H+ + L-glutamine + ADP + phosphate (EC 6.3.1.2)
   enzyme: glutamine synthetase, encoded by DCA43406, DCA36730, DCA35833, DCA55356, DCA6751, DCA45820, DCA10945, DCA48979
2. 2 ATP + L-glutamine + hydrogen carbonate + H2O => L-glutamate + carbamoyl phosphate + 2 ADP + phosphate + 2 H+ (EC 6.3.5.5)
   enzyme: carbamoyl phosphate synthetase, encoded by DCA50638, DCA14356, DCA33570, DCA42594, DCA42595
3. L-ornithine + carbamoyl phosphate <=> H+ + L-citrulline + phosphate (EC 2.1.3.3)
   enzyme: ornithine carbamoyltransferase, encoded by DCA40926
   follows step 8
4. L-citrulline [in] => L-citrulline [out]
   enzyme: arginine/citrulline exchanger, encoded by DCA39715
5. L-citrulline [in] => L-citrulline [out]
   no enzyme is linked to this step in the database
6. H+ + L-citrulline + phosphate => L-ornithine + carbamoyl phosphate (EC 2.1.3.3)
   no enzyme is linked to this step in the database
7. L-ornithine [in] => L-ornithine [out]
   no enzyme is linked to this step in the database
8. L-ornithine [in] => L-ornithine [out]
   enzyme: ornithine/ornithine exchanger, encoded by DCA39715
9. carbamoyl phosphate + ADP + H2O + H+ <=> ammonium + hydrogen carbonate + ATP (EC 2.7.2.2)
   enzyme: carbamate kinase, encoded by DCA50638, DCA14356, DCA33570, DCA42594, DCA42595
   follows step 6

Genes (15): DCA43406, DCA36730, DCA35833, DCA55356, DCA6751, DCA45820, DCA10945, DCA48979, DCA50638, DCA14356, DCA33570, DCA42594, DCA42595, DCA40926, DCA39715

This is the pathway ornithine-citrulline shuttle

Identifier: PWY-7060
Pathway class: Photosynthesis
Linked pathways: CO2 -> Calvin-Benson-Bassham cycle

Summary (from the reference record of this pathway):
In plants photorespiratory glycine oxidation in leaf mitochondria yields ammonia in large amounts. The excessive amount of cytotoxic ammonia inside mitochondria is refixed into glutamate in the chloroplasts [PMID 19555410] since the critical enzyme glutamate synthase (GOGAT) is exclusively located in the chloroplasts. However our knowledge about how ammonia is shuffled from mitochondria into chloroplasts is incomplete. The original thoughts are that ammonia itself is either actively or passively transported into chloroplasts and it is in the chloroplasts where ammonia is refixed. Two other proposals emerged since the discovery of a mitochondrial localized glutamine synthase which suggested that ammonia is refixed into glutamine within mitochondria [PMID 15273293] and transported, in the form of either glutamine [PMID 16143558] or citrulline [PMID 15273293, 8278506] into chloroplasts thereafter. In the form of citrulline, the ornithine-citrulline shuttle not only transfers ammonia from mitochondria to chloroplasts, it also simultaneously transfers one molecule of CO2 that is released from photorespiration back into chloroplasts for refixation. However, this proposed dual-functional shuttle comes with an energy cost. Comparing to the conventional proposal of direct ammonia transfer, it would consume two additional molecules of ATP. On the other hand, the glutamine-glutamate shuttle although only transfers ammonia would not cost any additional energy [PMID 16143558]. Up to date, there is not enough evidence to distinguish which one(s) of the three scenarios operate in vivo.
